CMP-3-deoxy-D-manno-octulosonate biosynthesis in Microbulbifer marinus

Class: Nucleotide-sugar biosynthesis. Proteins placed by automatic annotation (unreviewed entries).

Sub-pathway: CMP-3-deoxy-D-manno-octulosonate from 3-deoxy-D-manno-octulosonate and CTP
Step 1 of 1: 3-deoxy-manno-octulosonate cytidylyltransferase (EC 2.7.7.38). Genes: kdsB (SAMN05216562_0396, A0A1H3VYN7)
  3-deoxy-alpha-D-manno-oct-2-ulosonate + CTP = CMP-3-deoxy-beta-D-manno-octulosonate + diphosphate [RHEA:23448]
